One subsystem of Gut microbiome atlas model msp_0553, a genome-scale metabolic model of unclassified Christensenellaceae-Catabacteriaceae (metagenomic species pangenome msp_0553): 6 reactions.
The model file names no subsystems; reactions are grouped by the subsystem or pathway that their identifiers have in BiGG, VMH, KEGG or MetaCyc, so a group may be only a fragment of its pathway.

1. 4-imidazolone-5-propanoate amidohydrolase, EC 3.5.2.7
   H2O + 4-Imidazolone-5-propanoate => N-Formimino-L-glutamate  (cytosol)

2. L-Histidinol-phosphate phosphohydrolase, EC 3.1.3.15
   H2O + L-histidinol-phosphate => Phosphate + H+ + L-Histidinol  (cytosol)

3. 5-Amino-2-oxopentanoate:2-oxoglutarate aminotransferase, EC 2.6.1.9
   2-Oxoglutarate + L-histidinol-phosphate <=> L-Glutamate + imidazole acetol-phosphate  (cytosol)

4. Imidazole acetaldehyde:NAD+ oxidoreductase, EC 1.2.1.3
   H2O + NAD + Imidazole acetaldehyde => NADH + 2 H+ + 4-Imidazoleacetate  (cytosol)

5. N-(5'-Phospho-D-ribosylformimino)-5-amino-1-, EC 5.3.1.16
   phosphoribosylformiminoaicar-phosphate <=> phosphoribulosylformimino-AICAR-phosphate  (cytosol)

6. Imidazole-glycerol-3-phosphate synthase, EC 2.4.2.-, 4.1.3.-, 4.3.2.10
   L-Glutamine + phosphoribulosylformimino-AICAR-phosphate => L-Glutamate + H+ + D-erythro-imidazol-glycerol-phosphate + AICAR  (cytosol)

Subsystem: Histidine metabolism